EMBL GEMs Celeribacter indicus P73: Murein Recycling
Organism: Celeribacter indicus P73
30 reactions and 26 genes.
The model file names no subsystems; reactions are grouped by the subsystem or pathway that their identifiers have in BiGG, VMH, KEGG or MetaCyc, so a group may be only a fragment of its pathway.

1. Murein D,D-endopeptidase (murein5px4p) (periplasm) (MDDEP3pp)
   H2O + Two disacharide linked murein units, pentapeptide crosslinked tetrapeptide (A2pm->D-ala) (middle of chain) → Two linked disacharide pentapeptide and tetrapeptide murein units (uncrosslinked, middle of chain)  (periplasm)
   Genes: WP_043867929.1 or WP_043870653.1

2. Murein D,D-endopeptidase (murein4px4px4p) (periplasm) (MDDEP4pp)
   H2O + Three disacharide linked murein units (tetrapeptide crosslinked tetrapeptide (A2pm->D-ala) & tetrapeptide corsslinked tetrapeptide (A2pm->D-ala)) (middle of chain) → Three disacharide linked murein units (tetrapeptide crosslinked tetrapeptide (A2pm->D-ala), one uncrosslinked tetrapaptide) (middle of chain)  (periplasm)
   Genes: WP_043867929.1 or WP_043870653.1

3. Murein lytic transglycosylase (murein4px4p4p) (periplasm) (MLTGY4pp)
   Three disacharide linked murein units (tetrapeptide crosslinked tetrapeptide (A2pm->D-ala), one uncrosslinked tetrapaptide) (middle of chain) → N-Acetyl-D-glucosamine(anhydrous)N-Acetylmuramyl-tetrapeptide + Two disacharide linked murein units, tetrapeptide corsslinked tetrapeptide (A2pm->D-ala) (middle of chain)  (periplasm)
   Genes: WP_043867954.1 or WP_043868078.1 or WP_043868377.1 or WP_043868386.1 or WP_043871703.1 or WP_043872332.1

4. N-Acetyl-D-glucosamine(anhydrous)N-Acetylmuramyl-tetrapeptide amidase (periplasm) (AGM4PApp)
   N-Acetyl-D-glucosamine(anhydrous)N-Acetylmuramyl-tetrapeptide + H2O → L-alanine-D-glutamate-meso-2,6-diaminoheptanedioate-D-alanine + N-Acetyl-D-glucosamine(anhydrous)N-Acetylmuramic acid  (periplasm)
   Genes: WP_052453303.1

5. Tetrapeptide (LalaDgluMdapDala) transport via ABC system (periplasm) (4PEPTabcpp)
   ATP [cytosol] + H2O [cytosol] + L-alanine-D-glutamate-meso-2,6-diaminoheptanedioate-D-alanine [periplasm] → L-alanine-D-glutamate-meso-2,6-diaminoheptanedioate-D-alanine [cytosol] + ADP [cytosol] + H+ [cytosol] + Phosphate [cytosol]
   Genes: WP_043871069.1 and WP_043871070.1 and WP_043871071.1 and WP_043871072.1 and WP_052453493.1

6. Tetrapeptide L,D-carboxypeptidase (4PCP)
   L-alanine-D-glutamate-meso-2,6-diaminoheptanedioate-D-alanine + H2O → L-alanine-D-glutamate-meso-2,6-diaminoheptanedioate + D-Alanine  (cytosol)

7. L-alanyl-gamma-D-glutamyl-meso-diaminopimelate hydrolase (LADGMDH)
   L-alanine-D-glutamate-meso-2,6-diaminoheptanedioate + H2O → Meso-2,6-Diaminoheptanedioate + L-alanine-D-glutamate  (cytosol)

8. L-alanyl-gamma-glutamate epimerase (ALAGLUE), EC 5.1.1.20
   L-alanine-D-glutamate ⇌ L-alanine-L-glutamate  (cytosol)
   Genes: WP_043871140.1

9. L-alanyl-gamma-L-glutamate peptidase (LALGP), EC 3.4.13.18
   L-alanine-L-glutamate + H2O → L-Alanine + L-Glutamate  (cytosol)

10. UDP-N-acetylmuramate:L-alanyl-gamma-D-glutamyl-meso-diaminopimelate ligase (UM3PL)
   L-alanine-D-glutamate-meso-2,6-diaminoheptanedioate + ATP + UDP-N-acetylmuramate → ADP + H+ + Phosphate + UDP-N-acetylmuramoyl-L-alanyl-D-gamma-glutamyl-meso-2,6-diaminopimelate  (cytosol)

11. GlcNAc-anhMurNAc tetrapeptide transport in via proton symport (periplasm) (AGM4Pt2pp)
   N-Acetyl-D-glucosamine(anhydrous)N-Acetylmuramyl-tetrapeptide [periplasm] + H+ [periplasm] → N-Acetyl-D-glucosamine(anhydrous)N-Acetylmuramyl-tetrapeptide [cytosol] + H+ [cytosol]

12. N-Acetyl-D-glucosamine(anhydrous)N-Acetylmuramyl-tetrapeptide amidase (AGM4PA)
   N-Acetyl-D-glucosamine(anhydrous)N-Acetylmuramyl-tetrapeptide + H2O → L-alanine-D-glutamate-meso-2,6-diaminoheptanedioate-D-alanine + N-Acetyl-D-glucosamine(anhydrous)N-Acetylmuramic acid  (cytosol)
   Genes: WP_082033150.1

13. N-Acetyl-D-glucosamine(anhydrous)N-Acetylmuramyl beta -1,4-N-acetylglucosaminidase (AGMH)
   N-Acetyl-D-glucosamine(anhydrous)N-Acetylmuramic acid + H2O → N-Acetyl-D-glucosamine + 1,6-anhydrous-N-Acetylmuramate  (cytosol)
   Genes: WP_043869979.1

14. N-acetylglucosamine kinase (ACGAMK), EC 2.7.1.59
   N-Acetyl-D-glucosamine + ATP → N-Acetyl-D-glucosamine 6-phosphate + ADP + H+  (cytosol)
   Genes: WP_043870969.1

15. 1,6-anhydrous-N-Acetylmuramate kinase (ANHMK)
   1,6-anhydrous-N-Acetylmuramate + ATP + H2O → N-acetylmuramate 6-phosphate + ADP + H+  (cytosol)
   Genes: WP_043869311.1

16. N-Acetyl-D-glucosamine(anhydrous)N-Acetylmuramyl-tetrapeptide L,D-carboxypeptidase (AGM4PCP)
   N-Acetyl-D-glucosamine(anhydrous)N-Acetylmuramyl-tetrapeptide + H2O → D-Alanine + N-Acetyl-D-glucosamine(anhydrous)N-Acetylmuramyl-tripeptide  (cytosol)

17. N-Acetyl-D-glucosamine(anhydrous)N-Acetylmuramyl-tripeptide amidase (AGM3PA)
   N-Acetyl-D-glucosamine(anhydrous)N-Acetylmuramyl-tripeptide + H2O → L-alanine-D-glutamate-meso-2,6-diaminoheptanedioate + N-Acetyl-D-glucosamine(anhydrous)N-Acetylmuramic acid  (cytosol)
   Genes: WP_082033150.1

18. N-Acetyl-D-glucosamine(anhydrous)N-Acetylmuramyl-tripeptide beta -1,4-N-acetylglucosaminidase (AGM3PH)
   N-Acetyl-D-glucosamine(anhydrous)N-Acetylmuramyl-tripeptide + H2O → N-Acetyl-D-glucosamine + 1,6-anhydrous-N-Acetylmuramyl-tripeptide  (cytosol)
   Genes: WP_043869979.1

19. Anhydrous-N-Acetylmuramyl-tripeptide amidase (AM3PA)
   1,6-anhydrous-N-Acetylmuramyl-tripeptide + H2O → L-alanine-D-glutamate-meso-2,6-diaminoheptanedioate + 1,6-anhydrous-N-Acetylmuramate  (cytosol)
   Genes: WP_082033150.1

20. N-Acetyl-D-glucosamine(anhydrous)N-Acetylmuramyl-tetrapeptide beta -1,4-N-acetylglucosaminidase (AGM4PH)
   N-Acetyl-D-glucosamine(anhydrous)N-Acetylmuramyl-tetrapeptide + H2O → N-Acetyl-D-glucosamine + 1,6-anhydrous-N-Acetylmuramyl-tetrapeptide  (cytosol)
   Genes: WP_043869979.1

21. Anhydrous-N-Acetylmuramyl-tetrapeptide amidase (AM4PA)
   1,6-anhydrous-N-Acetylmuramyl-tetrapeptide + H2O → L-alanine-D-glutamate-meso-2,6-diaminoheptanedioate-D-alanine + 1,6-anhydrous-N-Acetylmuramate  (cytosol)
   Genes: WP_082033150.1

22. Murein D,D-endopeptidase (murein4px4p) (periplasm) (MDDEP1pp)
   H2O + Two disacharide linked murein units, tetrapeptide corsslinked tetrapeptide (A2pm->D-ala) (middle of chain) → Two linked disacharide tetrapeptide murein units (uncrosslinked, middle of chain)  (periplasm)
   Genes: WP_043867929.1 or WP_043870653.1

23. Murein lytic transglycosylase (murein4p4p) (periplasm) (MLTGY1pp)
   Two linked disacharide tetrapeptide murein units (uncrosslinked, middle of chain) → 2 N-Acetyl-D-glucosamine(anhydrous)N-Acetylmuramyl-tetrapeptide  (periplasm)
   Genes: WP_043867954.1 or WP_043868078.1 or WP_043868377.1 or WP_043868386.1 or WP_043871703.1 or WP_043872332.1

24. Murein L,D-endopeptidase (murein3px3p) (periplasm) (MLDEP1pp)
   H2O + Two disacharide linked murein units, tripeptide crosslinked tripeptide (A2pm->A2pm) (middle of chain) → Two linked disacharide tripeptide murein units (uncrosslinked, middle of chain)  (periplasm)
   Genes: WP_043868278.1 or WP_043868279.1 or WP_043869225.1 or WP_043871189.1 or WP_043872277.1 or WP_052453016.1 or WP_052453045.1

25. Murein lytic transglycosylase (murein3p3p) (periplasm) (MLTGY3pp)
   Two linked disacharide tripeptide murein units (uncrosslinked, middle of chain) → 2 N-Acetyl-D-glucosamine(anhydrous)N-Acetylmuramyl-tripeptide  (periplasm)
   Genes: WP_043867954.1 or WP_043868078.1 or WP_043868377.1 or WP_043868386.1 or WP_043871703.1 or WP_043872332.1

26. N-Acetyl-D-glucosamine(anhydrous)N-Acetylmuramyl-tripeptide amidase (periplasm) (AGM3PApp)
   N-Acetyl-D-glucosamine(anhydrous)N-Acetylmuramyl-tripeptide + H2O → L-alanine-D-glutamate-meso-2,6-diaminoheptanedioate + N-Acetyl-D-glucosamine(anhydrous)N-Acetylmuramic acid  (periplasm)
   Genes: WP_052453303.1

27. Tripeptide (LalaDgluMdap) transport via ABC system (periplasm) (3PEPTabcpp)
   ATP [cytosol] + H2O [cytosol] + L-alanine-D-glutamate-meso-2,6-diaminoheptanedioate [periplasm] → L-alanine-D-glutamate-meso-2,6-diaminoheptanedioate [cytosol] + ADP [cytosol] + H+ [cytosol] + Phosphate [cytosol]
   Genes: WP_043871069.1 and WP_043871070.1 and WP_043871071.1 and WP_043871072.1 and WP_052453493.1

28. GlcNAc-anhMurNAc tripeptide transport in via proton symport (periplasm) (AGM3Pt2pp)
   N-Acetyl-D-glucosamine(anhydrous)N-Acetylmuramyl-tripeptide [periplasm] + H+ [periplasm] → N-Acetyl-D-glucosamine(anhydrous)N-Acetylmuramyl-tripeptide [cytosol] + H+ [cytosol]

29. Murein L,D-endopeptidase (murein5px3p) (periplasm) (MLDEP2pp)
   H2O + Two disacharide linked murein units, pentapeptide corsslinked tripeptide (A2pm->A2pm) (middle of chain) → Two linked disacharide pentapeptide and tripeptide murein units (uncrosslinked, middle of chain)  (periplasm)
   Genes: WP_043868278.1 or WP_043868279.1 or WP_043869225.1 or WP_043871189.1 or WP_043872277.1 or WP_052453016.1 or WP_052453045.1

30. Murein lytic transglycosylase (murein4p3p) (periplasm) (MLTGY2pp)
   Two linked disacharide tetrapeptide and tripeptide murein units (uncrosslinked, middle of chain) → N-Acetyl-D-glucosamine(anhydrous)N-Acetylmuramyl-tripeptide + N-Acetyl-D-glucosamine(anhydrous)N-Acetylmuramyl-tetrapeptide  (periplasm)
   Genes: WP_043867954.1 or WP_043868078.1 or WP_043868377.1 or WP_043868386.1 or WP_043871703.1 or WP_043872332.1